A KEGG organism pathway
Organism: Veillonella rogosae (Prokaryotes > Bacteria > other Bacillota > Veillonella)
Derived from the reference map by orthology, which does not show that the pathway is active here.

## Reactions
* Chloroacetaldehyde => Chloroacetic acid. Chloroacetaldehyde + NAD+ + H2O <=> Chloroacetic acid + NADH + H+ (R05286, EC 1.2.1.3). Catalysed by aldehyde dehydrogenase (NAD+): OKW85_07240.
* trans-3-Chloroallyl aldehyde => trans-3-Chloroacrylic acid. trans-3-Chloroallyl aldehyde + H2O <=> trans-3-Chloroacrylic acid + 2 H+ (R05237, EC 1.2.1.3). Catalysed by aldehyde dehydrogenase (NAD+): OKW85_07240.
* cis-3-Chloroallyl aldehyde => cis-3-Chloroacrylic acid. cis-3-Chloroallyl aldehyde + H2O <=> cis-3-Chloroacrylic acid + 2 H+ (R05238, EC 1.2.1.3). Catalysed by aldehyde dehydrogenase (NAD+): OKW85_07240.

Name of this pathway: Chloroalkane and chloroalkene degradation - Veillonella rogosae
KEGG pathway vrg00625
Class: Metabolism > Xenobiotics biodegradation and metabolism
